Target: Sprtn
Organism: Mus musculus (translated from human by orthology)
Identifier: G3X912
Protein name: DNA-dependent metalloprotease SPRTN

Regulation collected from pathway and interaction resources:
1. Binding partners, no direction known: Pcna [ELM, HINT; PMID 27084448, 22681887, 22894931, 22987070, 23042605]; Vcp [ELM, HINT; PMID 23042605, 35469923]